Coenzyme metabolism > chlorophyll metabolism > chlorophyll catabolism > PAO-phyllobilin pathway
Physcomitrium patens, MapMan bin assignment (MapMan store resource 542)

Identifier: 7.13.2.5
Parent bin: Coenzyme metabolism > chlorophyll metabolism > chlorophyll catabolism
Child terms with annotated genes: Coenzyme metabolism > chlorophyll metabolism > chlorophyll catabolism > PAO-phyllobilin pathway > magnesium dechelatase (SGR) (4); Coenzyme metabolism > chlorophyll metabolism > chlorophyll catabolism > PAO-phyllobilin pathway > pheophytin pheophorbide hydrolase (PPH) (1); Coenzyme metabolism > chlorophyll metabolism > chlorophyll catabolism > PAO-phyllobilin pathway > pheophorbide a oxygenase (PAO) (2); Coenzyme metabolism > chlorophyll metabolism > chlorophyll catabolism > PAO-phyllobilin pathway > red chlorophyll catabolite reductase (RCCR) (1)

Coenzyme metabolism > chlorophyll metabolism > chlorophyll catabolism > PAO-phyllobilin pathway > magnesium dechelatase (SGR) (4):
- pp3c20_6290v3.1
- pp3c3_28140v3.1
- pp3c8_17510v3.1
- pp3c17_23030v3.1

Coenzyme metabolism > chlorophyll metabolism > chlorophyll catabolism > PAO-phyllobilin pathway > pheophytin pheophorbide hydrolase (PPH) (1):
- pp3c25_9360v3.1

Coenzyme metabolism > chlorophyll metabolism > chlorophyll catabolism > PAO-phyllobilin pathway > pheophorbide a oxygenase (PAO) (2):
pp3c1_40790v3.1, pp3c3_19130v3.1

Coenzyme metabolism > chlorophyll metabolism > chlorophyll catabolism > PAO-phyllobilin pathway > red chlorophyll catabolite reductase (RCCR) (1):
pp3c15_3570v3.1
